Organism: Advenella kashmirensis W13003. Proteins placed by automatic annotation (unreviewed entries).

Member: D-alanine--D-alanine ligase (EC 6.3.2.4). Genes: ddl (W822_21215, V8QMI8), ddl (W822_09380, V8QVM0)
  2 D-alanine + ATP = D-alanyl-D-alanine + ADP + phosphate + H(+) [RHEA:11224]
Member: UDP-N-acetylmuramate dehydrogenase (EC 1.3.1.98). Genes: murB (W822_20710, V8QN85)
  UDP-N-acetyl-alpha-D-muramate + NADP(+) = UDP-N-acetyl-3-O-(1-carboxyvinyl)-alpha-D-glucosamine + NADPH + H(+) [RHEA:12248]
Member: UDP-N-acetylmuramoyl-L-alanine--D-glutamate ligase (EC 6.3.2.9). Genes: murD (W822_21235, V8QLN9)
  UDP-N-acetyl-alpha-D-muramoyl-L-alanine + D-glutamate + ATP = UDP-N-acetyl-alpha-D-muramoyl-L-alanyl-D-glutamate + ADP + phosphate + H(+) [RHEA:16429]
Member: UDP-N-acetylglucosamine 1-carboxyvinyltransferase (EC 2.5.1.7). Genes: murA (W822_09660, V8QVQ4)
  phosphoenolpyruvate + UDP-N-acetyl-alpha-D-glucosamine = UDP-N-acetyl-3-O-(1-carboxyvinyl)-alpha-D-glucosamine + phosphate [RHEA:18681]
Member: UDP-N-acetylmuramate--L-alanine ligase (EC 6.3.2.8). Genes: murC (W822_21220, V8QNG7)
  UDP-N-acetyl-alpha-D-muramate + L-alanine + ATP = UDP-N-acetyl-alpha-D-muramoyl-L-alanine + ADP + phosphate + H(+) [RHEA:23372]
Member: UDP-N-acetylmuramoyl-L-alanyl-D-glutamate--2,6-diaminopimelate ligase (EC 6.3.2.13); UDP-N-acetylmuramoyl-tripeptide--D-alanyl-D-alanine ligase (EC 6.3.2.10). Genes: murF (W822_21245, V8QNH3)
  UDP-N-acetyl-alpha-D-muramoyl-L-alanyl-D-glutamate + meso-2,6-diaminopimelate + ATP = UDP-N-acetyl-alpha-D-muramoyl-L-alanyl-gamma-D-glutamyl-meso-2,6-diaminopimelate + ADP + phosphate + H(+) [RHEA:23676]
  D-alanyl-D-alanine + UDP-N-acetyl-alpha-D-muramoyl-L-alanyl-gamma-D-glutamyl-meso-2,6-diaminopimelate + ATP = UDP-N-acetyl-alpha-D-muramoyl-L-alanyl-gamma-D-glutamyl-meso-2,6-diaminopimeloyl-D-alanyl-D-alanine + ADP + phosphate + H(+) [RHEA:28374]
Member: peptidoglycan glycosyltransferase (EC 2.4.99.28). Genes: W822_18230 (V8QMK2), mtgA (W822_17170, V8QN20), ftsW (W822_21230, V8QNI6), mrdB (W822_16830, V8QR40), W822_04880 (V8QYS1)
  [GlcNAc-(1->4)-Mur2Ac(oyl-L-Ala-gamma-D-Glu-L-Lys-D-Ala-D-Ala)](n)-di-trans,octa-cis-undecaprenyl diphosphate + beta-D-GlcNAc-(1->4)-Mur2Ac(oyl-L-Ala-gamma-D-Glu-L-Lys-D-Ala-D-Ala)-di-trans,octa-cis-undecaprenyl diphosphate = [GlcNAc-(1->4)-Mur2Ac(oyl-L-Ala-gamma-D-Glu-L-Lys-D-Ala-D-Ala)](n+1)-di-trans,octa-cis-undecaprenyl diphosphate + di-trans,octa-cis-undecaprenyl diphosphate + H(+) [RHEA:23708]
Member: phospho-N-acetylmuramoyl-pentapeptide-transferase (EC 2.7.8.13). Genes: mraY (W822_21240, V8QMJ2)
  UDP-N-acetyl-alpha-D-muramoyl-L-alanyl-gamma-D-glutamyl-meso-2,6-diaminopimeloyl-D-alanyl-D-alanine + di-trans,octa-cis-undecaprenyl phosphate = di-trans,octa-cis-undecaprenyl diphospho-N-acetyl-alpha-D-muramoyl-L-alanyl-D-glutamyl-meso-2,6-diaminopimeloyl-D-alanyl-D-alanine + UMP [RHEA:28386]
Member: undecaprenyldiphospho-muramoylpentapeptide beta-N-acetylglucosaminyltransferase (EC 2.4.1.227). Genes: murG (W822_21225, V8QPF7)
  di-trans,octa-cis-undecaprenyl diphospho-N-acetyl-alpha-D-muramoyl-L-alanyl-D-glutamyl-meso-2,6-diaminopimeloyl-D-alanyl-D-alanine + UDP-N-acetyl-alpha-D-glucosamine = di-trans,octa-cis-undecaprenyl diphospho-[N-acetyl-alpha-D-glucosaminyl-(1->4)]-N-acetyl-alpha-D-muramoyl-L-alanyl-D-glutamyl-meso-2,6-diaminopimeloyl-D-alanyl-D-alanine + UDP + H(+) [RHEA:31227]
Other members. Genes: murJ (W822_22800, V8QK12), W822_18400 (V8QNJ7), ftsI (W822_21250, V8QPG2), mrdA (W822_16825, V8QQ28), W822_10690 (V8QUE2)

Pathway: peptidoglycan biosynthesis (cell wall biogenesis) in Advenella kashmirensis W13003.
